EMBL GEMs Idiomarina planktonica CGMCC 1 12458: Citric Acid Cycle
Organism: Idiomarina planktonica CGMCC 1 12458
10 reactions and 17 genes.
The model file names no subsystems; reactions are grouped by the subsystem or pathway that their identifiers have in BiGG, VMH, KEGG or MetaCyc, so a group may be only a fragment of its pathway.

1. Fumarase (FUM), EC 4.2.1.2
   Fumarate + H2O ⇌ L-Malate  (cytosol)
   Genes: WP_086434063.1 or WP_086434644.1

2. Malate dehydrogenase (MDH), EC 1.1.1.37
   L-Malate + Nicotinamide adenine dinucleotide ⇌ H+ + Nicotinamide adenine dinucleotide - reduced + Oxaloacetate  (cytosol)
   Genes: WP_086433677.1 or WP_086435424.1

3. Citrate synthase (CS), EC 2.3.3.3
   Acetyl-CoA + H2O + Oxaloacetate → Citrate + Coenzyme A + H+  (cytosol)
   Genes: WP_086434529.1

4. Aconitase (ACONT), EC 4.2.1.3
   Citrate ⇌ Isocitrate  (cytosol)
   Genes: WP_086433672.1 or WP_086434554.1

5. Aconitase (half-reaction B, Isocitrate hydro-lyase) (ACONTb), EC 4.2.1.3
   Cis-Aconitate + H2O ⇌ Isocitrate  (cytosol)
   Genes: WP_086433672.1 or WP_086434554.1

6. Isocitrate dehydrogenase (NADP) (ICDHyr), EC 1.1.1.42
   Isocitrate + Nicotinamide adenine dinucleotide phosphate ⇌ 2-Oxoglutarate + CO2 + Nicotinamide adenine dinucleotide phosphate - reduced  (cytosol)
   Genes: WP_086434264.1

7. 2-Oxogluterate dehydrogenase (AKGDH), EC 2.3.1.61
   2-Oxoglutarate + Coenzyme A + Nicotinamide adenine dinucleotide → CO2 + Nicotinamide adenine dinucleotide - reduced + Succinyl-CoA  (cytosol)
   Genes: WP_086433664.1 and WP_086434524.1 and WP_086434525.1

8. Succinyl-CoA synthetase (ADP-forming) (SUCOAS), EC 6.2.1.5
   ATP + Coenzyme A + Succinate ⇌ ADP + Phosphate + Succinyl-CoA  (cytosol)
   Genes: WP_086434522.1 and WP_086434523.1

9. Aconitase (half-reaction A, Citrate hydro-lyase) (ACONTa), EC 4.2.1.3
   Citrate ⇌ Cis-Aconitate + H2O  (cytosol)
   Genes: WP_086433672.1 or WP_086434554.1

10. Succinate dehydrogenase (SUCD1), EC 1.3.5.1
   Flavin adenine dinucleotide reduced + Fumarate → Flavin adenine dinucleotide oxidized + Succinate  (cytosol)
   Genes: WP_086434526.1 and WP_086434527.1 and WP_086434528.1 and WP_086434882.1